MapMan bin: Cellular respiration > oxidative phosphorylation > NADH dehydrogenase complex > module N (electron input) > component NQO3
Species: Capsicum annuum
Database: MapMan bin assignment (PLAZA 5.0)
Identifier: 2.4.1.1.3
Parent bin: Cellular respiration > oxidative phosphorylation > NADH dehydrogenase complex > module N (electron input)

Genes assigned to this bin (1):
- CAN.G222.62
